Organism: Solanum lycopersicum
Source: MapMan bin assignment (MapMan store resource 539)

Genes assigned to this bin (1):
- Solyc02g068770

MapMan bin: Protein biosynthesis > organelle machinery > mitochondrial ribosome biogenesis > large ribosomal subunit proteome > component uL30m
Identifier: 17.6.1.2.27
Parent bin: Protein biosynthesis > organelle machinery > mitochondrial ribosome biogenesis > large ribosomal subunit proteome
